4-aminobutanoate degradation IV

Organism: Malus domestica
Source: MdomesticaCyc enzyme list, placed on PMN pathways by enzyme name (computationally predicted pathway/genome database)

Reactions in order:
1. 4-aminobutanoate + pyruvate => succinate semialdehyde + L-alanine (EC 2.6.1.96; RXN-6902)
   enzyme: gamma aminobutyrate transaminase, encoded by MD07G1158900, MD09G1139200
2. succinate semialdehyde + H2O + NAD+ => succinate + NADH + 2 H+ (EC 1.2.1.24; SUCCINATE-SEMIALDEHYDE-DEHYDROGENASE-RXN)
   enzyme: succinate semialdehyde dehydrogenase (NAD+), encoded by MD05G1238300, MD10G1216600

Genes (4): MD07G1158900, MD09G1139200, MD05G1238300, MD10G1216600

Identifier: PWY-6473
Synonyms: GABA metabolism during fruit ripening; 4-aminobutyrate degradation IV; 4-aminobutanoic acid degradation IV
Pathway class: 4-Aminobutanoate Degradation
Evidence in the reference record: computational

Summary (from the reference record of this pathway):
General background: 4-aminobutyrate (syn. γ-aminobutyrate - GABA), a non-protein amino acid represents an important component of the free amino acid pool in plants [PMID 10529826]. It has been demonstrated that GABA is involved in many physiological incidents in plants such as stress protection, contribution to C:N balance, regulation of cytosolic pH, defense against pathogens, and a role of osmoregulation in the cell (for comprehensive review see [PMID 15003233]. In addition a new role has been attributed to GABA, the role of a signaling compound involved in plant glutamate regulation [PMID 14624837] [PMID 15003233]. About the pathway: The degradation of γ:-aminobutyrate (also referred to as GABA shunt) comprises basically three enzymatic steps, a decarboyxlation step from glutamate (compare L-glutamate degradation IV), a transamination step that converts GABA into succinic semialdehyde followed by a dehydrogenase that forms succinate. Succinate than may enter the TCA cycle II (plants and fungi) which is a central component of carbohydrate metabolism. The following enzyme, succinic semialdehyde dehydrogenase (SSADH) can catalyze the turnover of the semialdehyde to succinate either using NAD or NADP as cofactors. So far only the NAD-dependent succinic semialdehyde dehydrogenase has been identified and characterized in <Arabidopsis thaliana [PMID 12740438] [PMID 10517851]. Arabiodpsis mutants deficient in SSADH are characterized by the accumulation of reactive oxygen intermediates (ROI) that causes necrotic lesions and dwarfism. Moreover these plants accumulate γ-hydroxybutyrate a side product which may be the reason for observed aberrant phenotypes indicating a possible relationship between GABA shunt and the occurrence of ROI [PMID 15642352]. About This Pathway 4-aminobutanoate is a neurotransmitter inhibitor and is known to lower the blood pressure in humans [PMID 12627188]. The foods containing 4-aminobutanoate or GABA receives a lot of attention due to their known human health benefits. Wheat germ, wine and chocolate are some of the food products containing 4-aminobutanoate. Several plants synthesize GABA under stress conditions such as anaerobic conditions, low pH, low or high temperatures, darkness, and mechanical manipulation. GABA in plants provides protection against oxidative stress, and is also involved in pollen growth and development. Solanum lycopersicum plants have relatively higher levels of GABA [PMID 17955994], the molecular mechanism underlying GABA accumulation and catabolism is only now being revealed with several enzymes in this pathways being cloned and characterized [PMID 18713763]. It is currently assumed that the main GABA transaminase in plants utilizes pyruvate rather than 2-ketoglutarate. In Arabidopsis thaliana, only the AT3G22200-LER gene, which encodes a pyruvate-dependent transminase (GABA-TP), have been isolated. In an in vitro study, recombinant Arabidopsis GABA-TP used pyruvate and glyoxylate but not 2;-ketoglutarate as an amine acceptor. The GABA contents in flowers of an Arabidopsis GABA-TP-disrupted mutant were 100-fold higher than those measured in wild-type plants [PMID 12859897]. Transaminase activity has also been studied in soybean seeds, rice roots, tobacco leaves, radish mature leaves, tomato leaves and potato tubers, and in all of these cases, pyruvate-dependent activities were 1.2-19 times higher than 2-ketoglutarate-dependent activities [PMID 16658005, 16663565]. The dehydrogenases studied from plants so far appear to prefer NAD [PMID 18713763].
